Protoporphyrin-IX biosynthesis in Halobacterium jilantaiense

Class: Porphyrin-containing compound metabolism. Proteins placed by automatic annotation (unreviewed entries).

Sub-pathway: 5-aminolevulinate from L-glutamyl-tRNA(Glu)
Step 1 of 2: glutamyl-tRNA reductase (EC 1.2.1.70). Genes: hemA (SAMN04487945_2538, A0A1I0QF08)
  (S)-4-amino-5-oxopentanoate + tRNA(Glu) + NADP(+) = L-glutamyl-tRNA(Glu) + NADPH + H(+) [RHEA:12344]
Step 2 of 2: glutamate-1-semialdehyde 2,1-aminomutase (EC 5.4.3.8). Genes: hemL (SAMN04487945_1910, A0A1I0PSA6)
  (S)-4-amino-5-oxopentanoate = 5-aminolevulinate [RHEA:14265]

Sub-pathway: coproporphyrinogen-III from 5-aminolevulinate
Step 1 of 4: porphobilinogen synthase (EC 4.2.1.24). Genes: SAMN04487945_1913 (A0A1I0PTN6)
  2 5-aminolevulinate = porphobilinogen + 2 H2O + H(+) [RHEA:24064]
